L-proline degradation into L-glutamate in Jannaschia rubra

Class: Amino-acid degradation. Proteins placed by automatic annotation (unreviewed entries).

Sub-pathway: L-glutamate from L-proline
Step 2 of 2: L-glutamate gamma-semialdehyde dehydrogenase (EC 1.2.1.88); proline dehydrogenase (EC 1.5.5.2). Genes: putA (JAN5088_02004, A0A0M6XSK3)
  L-glutamate 5-semialdehyde + NAD(+) + H2O = L-glutamate + NADH + 2 H(+) [RHEA:30235]
  L-proline + a quinone = (S)-1-pyrroline-5-carboxylate + a quinol + H(+) [RHEA:23784]
